Organism: Kribbella solani. Proteins placed by automatic annotation (unreviewed entries).

Member: D-alanine--D-alanine ligase (EC 6.3.2.4). Genes: ddl (HDA44_000335, A0A841DD63), ddl (HDA44_001729, A0A841DSP0), ddl (HDA44_005303, A0A841DTR0), ddl (HDA44_004557, A0A841DWS3)
  2 D-alanine + ATP = D-alanyl-D-alanine + ADP + phosphate + H(+) [RHEA:11224]
Member: UDP-N-acetylmuramate dehydrogenase (EC 1.3.1.98). Genes: murB (HDA44_006201, A0A841E1L7)
  UDP-N-acetyl-alpha-D-muramate + NADP(+) = UDP-N-acetyl-3-O-(1-carboxyvinyl)-alpha-D-glucosamine + NADPH + H(+) [RHEA:12248]
Member: glutamate racemase (EC 5.1.1.3). Genes: murI (HDA44_003563, A0A841DNS9)
  L-glutamate = D-glutamate [RHEA:12813]
Member: UDP-N-acetylmuramoyl-L-alanine--D-glutamate ligase (EC 6.3.2.9). Genes: murD (HDA44_002375, A0A841DIR3)
  UDP-N-acetyl-alpha-D-muramoyl-L-alanine + D-glutamate + ATP = UDP-N-acetyl-alpha-D-muramoyl-L-alanyl-D-glutamate + ADP + phosphate + H(+) [RHEA:16429]
Member: UDP-N-acetylglucosamine 1-carboxyvinyltransferase (EC 2.5.1.7). Genes: murA (HDA44_000135, A0A841DCL0)
  phosphoenolpyruvate + UDP-N-acetyl-alpha-D-glucosamine = UDP-N-acetyl-3-O-(1-carboxyvinyl)-alpha-D-glucosamine + phosphate [RHEA:18681]
Member: UDP-N-acetylmuramate--L-alanine ligase (EC 6.3.2.8). Genes: murC (HDA44_002372, A0A841DMC4)
  UDP-N-acetyl-alpha-D-muramate + L-alanine + ATP = UDP-N-acetyl-alpha-D-muramoyl-L-alanine + ADP + phosphate + H(+) [RHEA:23372]
Member: UDP-N-acetylmuramoyl-L-alanyl-D-glutamate--2,6-diaminopimelate ligase (EC 6.3.2.13). Genes: murE (HDA44_002378, A0A841DRT5)
  UDP-N-acetyl-alpha-D-muramoyl-L-alanyl-D-glutamate + meso-2,6-diaminopimelate + ATP = UDP-N-acetyl-alpha-D-muramoyl-L-alanyl-gamma-D-glutamyl-meso-2,6-diaminopimelate + ADP + phosphate + H(+) [RHEA:23676]
Member: UDP-N-acetylmuramoyl-tripeptide--D-alanyl-D-alanine ligase (EC 6.3.2.10). Genes: murF (HDA44_002377, A0A841DQJ3)
  D-alanyl-D-alanine + UDP-N-acetyl-alpha-D-muramoyl-L-alanyl-gamma-D-glutamyl-meso-2,6-diaminopimelate + ATP = UDP-N-acetyl-alpha-D-muramoyl-L-alanyl-gamma-D-glutamyl-meso-2,6-diaminopimeloyl-D-alanyl-D-alanine + ADP + phosphate + H(+) [RHEA:28374]
Member: phospho-N-acetylmuramoyl-pentapeptide-transferase (EC 2.7.8.13). Genes: mraY (HDA44_002376, A0A841DQ29)
  UDP-N-acetyl-alpha-D-muramoyl-L-alanyl-gamma-D-glutamyl-meso-2,6-diaminopimeloyl-D-alanyl-D-alanine + di-trans,octa-cis-undecaprenyl phosphate = di-trans,octa-cis-undecaprenyl diphospho-N-acetyl-alpha-D-muramoyl-L-alanyl-D-glutamyl-meso-2,6-diaminopimeloyl-D-alanyl-D-alanine + UMP [RHEA:28386]
Member: undecaprenyldiphospho-muramoylpentapeptide beta-N-acetylglucosaminyltransferase (EC 2.4.1.227). Genes: murG (HDA44_002373, A0A841DKI0)
  di-trans,octa-cis-undecaprenyl diphospho-N-acetyl-alpha-D-muramoyl-L-alanyl-D-glutamyl-meso-2,6-diaminopimeloyl-D-alanyl-D-alanine + UDP-N-acetyl-alpha-D-glucosamine = di-trans,octa-cis-undecaprenyl diphospho-[N-acetyl-alpha-D-glucosaminyl-(1->4)]-N-acetyl-alpha-D-muramoyl-L-alanyl-D-glutamyl-meso-2,6-diaminopimeloyl-D-alanyl-D-alanine + UDP + H(+) [RHEA:31227]
Member: lipid II isoglutaminyl synthase (glutamine-hydrolyzing) (EC 6.3.5.13); glutaminase (EC 3.5.1.2). Genes: gatD (HDA44_004121, A0A841DVL1)
  beta-D-GlcNAc-(1->4)-Mur2Ac(oyl-L-Ala-gamma-D-Glu-L-Lys-D-Ala-D-Ala)-di-trans,octa-cis-undecaprenyl diphosphate + L-glutamine + ATP + H2O = beta-D-GlcNAc-(1->4)-Mur2Ac(oyl-L-Ala-D-isoglutaminyl-L-Lys-D-Ala-D-Ala)-di-trans,octa-cis-undecaprenyl diphosphate + L-glutamate + ADP + phosphate + H(+) [RHEA:57928]
  L-glutamine + H2O = L-glutamate + NH4(+) [RHEA:15889]
Member: lipid II isoglutaminyl synthase (glutamine-hydrolyzing) (EC 6.3.5.13). Genes: murT (HDA44_004120, A0A841DS66)
  beta-D-GlcNAc-(1->4)-Mur2Ac(oyl-L-Ala-gamma-D-Glu-L-Lys-D-Ala-D-Ala)-di-trans,octa-cis-undecaprenyl diphosphate + L-glutamine + ATP + H2O = beta-D-GlcNAc-(1->4)-Mur2Ac(oyl-L-Ala-D-isoglutaminyl-L-Lys-D-Ala-D-Ala)-di-trans,octa-cis-undecaprenyl diphosphate + L-glutamate + ADP + phosphate + H(+) [RHEA:57928]
  beta-D-GlcNAc-(1->4)-Mur2Ac(oyl-L-Ala-gamma-D-O-P-Glu-L-Lys-D-Ala-D-Ala)-di-trans,octa-cis-undecaprenyl diphosphate + NH4(+) = beta-D-GlcNAc-(1->4)-Mur2Ac(oyl-L-Ala-D-isoglutaminyl-L-Lys-D-Ala-D-Ala)-di-trans,octa-cis-undecaprenyl diphosphate + phosphate + H(+) [RHEA:57932]
  beta-D-GlcNAc-(1->4)-Mur2Ac(oyl-L-Ala-gamma-D-Glu-L-Lys-D-Ala-D-Ala)-di-trans,octa-cis-undecaprenyl diphosphate + ATP = beta-D-GlcNAc-(1->4)-Mur2Ac(oyl-L-Ala-gamma-D-O-P-Glu-L-Lys-D-Ala-D-Ala)-di-trans,octa-cis-undecaprenyl diphosphate + ADP [RHEA:59488]
Other members. Genes: HDA44_002475 (A0A841DJ09), HDA44_000521 (A0A841DKH4), HDA44_001316 (A0A841DLS7), HDA44_004357 (A0A841DW88), HDA44_004358 (A0A841DXT7)

Pathway: peptidoglycan biosynthesis (cell wall biogenesis) in Kribbella solani.
